Fatty acid biosynthesis in Nonomuraea pusilla

Class: Lipid metabolism. Proteins placed by automatic annotation (unreviewed entries).

Member: beta-ketoacyl-[acyl-carrier-protein] synthase III (EC 2.3.1.180). Genes: fabH (SAMN05660976_05301, A0A1H7YWP4)
  malonyl-[ACP] + acetyl-CoA + H(+) = 3-oxobutanoyl-[ACP] + CO2 + CoA [RHEA:12080]
Member: beta-ketoacyl-[acyl-carrier-protein] synthase I (EC 2.3.1.41); beta-ketoacyl-[acyl-carrier-protein] synthase II (EC 2.3.1.179). Genes: SAMN05660976_05303 (A0A1H7YVW5)
  a fatty acyl-[ACP] + malonyl-[ACP] + H(+) = a 3-oxoacyl-[ACP] + holo-[ACP] + CO2 [RHEA:22836]
  (9Z)-hexadecenoyl-[ACP] + malonyl-[ACP] + H(+) = 3-oxo-(11Z)-octadecenoyl-[ACP] + holo-[ACP] + CO2 [RHEA:55040]
Other members. Genes: SAMN05660976_01146 (A0A1H7JJU3), acpP (SAMN05660976_05302, A0A1H7YYC1), SAMN05660976_06352 (A0A1H8CCI6)
